Borrelia miyamotoi FR64b
========================

Carbohydrate-active enzymes of this genome, by CAZy family (locus or protein name [GenBank protein]).
Taxonomy ID: 1292392
Lineage: cellular organisms; Bacteria; Pseudomonadati; Spirochaetota; Spirochaetia; Spirochaetales; Borreliaceae; Borrelia; Borrelia miyamotoi
Glycoside Hydrolases (GH) in 8 proteins; GlycosylTransferases (GT) in 4 proteins; Carbohydrate Esterases (CE) in 1 proteins; Carbohydrate-Binding Modules (CBM) in 2 proteins

GH3 (2): BOM_0250 [AHH04793.1]; BOM_0874 (fragment) [AHH05417.1]
GH23 (1): BOM_0613 [AHH05156.1]
GH63 (1): BOM_0493 [AHH05036.1]
GH77 (1): BOM_0712 [AHH05255.1]
GH170 (1): BOM_0879 [AHH05422.1]
GHnc (2): BOM_0338 [AHH04881.1]; BOM_1077 [AHH05620.1]
GT4 (1): BOM_0411 [AHH04954.1]
GT28 (1): BOM_0090 [AHH04633.1]
GT51 (1): BOM_0128 [AHH04671.1]
GT119 (1): BOM_0568 [AHH05111.1]
CE9 (1): BOM_0725 [AHH05268.1]
CBM50 (1): BOM_0095 [AHH04638.1]
CBM50+CBM50 (1): BOM_0610 [AHH05153.1]